Protein ubiquitination in Salmo trutta

Class: Protein modification. Proteins placed by automatic annotation (unreviewed entries).

Member: non-specific serine/threonine protein kinase (EC 2.7.11.1). Genes: DCAF1 (A0A673X227)
  L-seryl-[protein] + ATP = O-phospho-L-seryl-[protein] + ADP + H(+) [RHEA:17989]
  L-threonyl-[protein] + ATP = O-phospho-L-threonyl-[protein] + ADP + H(+) [RHEA:46608]
Member: small monomeric GTPase (EC 3.6.5.2). Genes: RAB40C (A0A673ZGS4), RAB40B (A0A674F2B5)
  GTP + H2O = GDP + phosphate + H(+) [RHEA:19669]
Member: non-specific serine/threonine protein kinase (EC 2.7.11.1). Genes: DCAF1 (A0A673X287)
  L-threonyl-[protein] + ATP = O-phospho-L-threonyl-[protein] + ADP + H(+) [RHEA:46608]
  L-seryl-[protein] + ATP = O-phospho-L-seryl-[protein] + ADP + H(+) [RHEA:17989]
Other members. Genes: SOCS-1 (F8LSV6), UBR2 (A0A673VJX9), SYVN1 (A0A673VK48), SOCS3 (A0A673VMC1), DCAF11 (A0A673VPX4), NEURL2 (A0A673VQ05), RNF146 (A0A673VQF7), si:dkey-3h3.3 (A0A673VRG5), LOC115197343 (A0A673VS30), LOC115197225 (A0A673VU35), ASB12 (A0A673VV88), ASB16 (A0A673VXS8), CUL4B (A0A673VYI1), socs5b (A0A673W071), SOCS6 (A0A673W087), RNF20 (A0A673W0G5), MKRN2 (A0A673W172), ASB13 (A0A673W2G0), LOC115191659 (A0A673W3D6), rbck1 (A0A673W5Q3), FBXO45 (A0A673W6G8), FBXO31 (A0A673W6P2), TIPARP (A0A673W719), CBL (A0A673W8U1), UBR3 (A0A673W9C8), LOC115169709 (A0A673WAJ5), UHRF2 (A0A673WAT7), CRBN (A0A673WE77), LOC115202972 (A0A673WEL7), LOC115157978 (A0A673WH22), SOCS7 (A0A673WJL7), LOC115197579 (A0A673WKD0), LOC115153323 (A0A673WKY8), LOC115171382 (A0A673WL63), HECTD1 (A0A673WMP2), UBE4A (A0A673WQ62), LOC115150496 (A0A673WRD5), KLHL25 (A0A673WRD6), SPSB1 (A0A673WS45), RNF41 (A0A673WSA2), hecw1 (A0A673WTL5), cblb (A0A673WUF4), LOC115208362 (A0A673WVJ8), PARP2 (A0A673WWG3), SH3RF1 (A0A673WXB6), LOC115148596 (A0A673WYN5), LOC115208370 (A0A673WZW4), LOC115161122 (A0A673X0M7), SPSB4 (A0A673X2L0), LOC115157669 (A0A673X4U5), FBXL5 (A0A673X5F7), LOC115155788 (A0A673X631), ANAPC4 (A0A673X7K2), TRIP12 (A0A673X7T2), DCAF1 (A0A673XD32), TRAF6 (A0A673XDG9), ANAPC2 (A0A673XFF0), MIB2 (A0A673XFH8), CUL3 (A0A673XH34), ASB15 (A0A673XHV8), RNF152 (A0A673XJY6), SH3RF3 (A0A673XKE6), UBE3A (A0A673XKL6), WSB1 (A0A673XKY4), CUL5 (A0A673XM13), LOC115196889 (A0A673XM69), asb11 (A0A673XM96), LOC115193891 (A0A673XQC1), mtrf1l (A0A673XRA8), uba1 (A0A673XVC8), SOCS2 (A0A673XVS3), LOC115178418 (A0A673XX63), LOC115178295 (A0A673XX85), ENSSTUG00000011768.1 (A0A673XXQ8), DDB1 (A0A673XZR3), ZNRF3 (A0A673XZY6), LOC115191830 (A0A673Y021), traf6 (A0A673Y0W1), RNF40 (A0A673Y0W2), WSB2 (A0A673Y410), shrprbck1r (A0A673Y641), ENSSTUG00000012993.1 (A0A673Y6B0), UBA2 (A0A673Y9M1), ANAPC16 (A0A673YB85), LOC115198898 (A0A673YCL1), LOC115165459 (A0A673YE10), LOC115172561 (A0A673YEH7), LOC115160629 (A0A673YHA6), LOC115169394 (A0A673YJ62), UBR1 (A0A673YJH4), KLHL21 (A0A673YKM1), PRKN (A0A673YLI2), LOC115151876 (A0A673YMH0), SIAH1 (A0A673YN44), ANAPC5 (A0A673YPS7), KLHL3 (A0A673YR75), ltn1 (A0A673YT32), RNF43 (A0A673YVV5), CUL2 (A0A673YW49), SMURF2 (A0A673YW76), KLHL22 (A0A673YWI9), DTX1 (A0A673YX94), sharpin (A0A673YXH8), galk1 (A0A673YYB5), RNF170 (A0A673Z042), ENSSTUG00000017261.1 (A0A673Z1Y0), NEDD4L (A0A673Z3I9), LOC115150525 (A0A673Z3U8), KLHL20 (A0A673Z410), asb3 (A0A673Z5R7), ASB14 (A0A673Z6U2), KLHL36 (A0A673Z6X7), LOC115160678 (A0A673Z9T2), WWP1 (A0A673ZBL0), LOC115185205 (A0A673ZK98), SIAH2 (A0A673ZKK0), MYCBP2 (A0A673ZL09), MARCHF9 (A0A673ZM05), MIB1 (A0A673ZNC8), UBAC1 (A0A673ZQC6), LOC115172108 (A0A673ZQX2), SPSB3 (A0A673ZRD7), uba7 (A0A673ZSX1), MARCHF4 (A0A673ZSX9), ASB1 (A0A673ZUB6), LOC115171047 (A0A673ZYS0), ASB7 (A0A674A3U4), LOC115181905 (A0A674A449), asb5a (A0A674A527), HUWE1 (A0A674A6J1), rnf43 (A0A674AA14), SKP1 (A0A674ABQ5), KLHL17 (A0A674ABY7), LOC115163447 (A0A674ADH9), FBXO25 (A0A674AEW3), LOC115171077 (A0A674AGI6), LOC115207919 (A0A674AKQ8), ENSSTUG00000026469.1 (A0A674ANG9), KLHL15 (A0A674ANN2), FBXO32 (A0A674APX7), LOC115187896 (A0A674AR59), RNF168 (A0A674ARW8), LOC115187912 (A0A674AS76), CISH (A0A674ATE4), LOC115188723 (A0A674AVP6), HECW2 (A0A674AY33), ASB8 (A0A674AYM6), LOC115182207 (A0A674AYP1), asb2a.1 (A0A674AZX9), LOC115153108 (A0A674B0P0), LOC115176007 (A0A674B123), LOC115174647 (A0A674B171), TTC3 (A0A674B2T9), asb17 (A0A674B4J1), RNF2 (A0A674B633), LOC115183336 (A0A674B801), ENSSTUG00000029703.1 (A0A674B920), LOC115150110 (A0A674B9E7), ASB6 (A0A674B9Y7), HERC2 (A0A674BBH7), UBA6 (A0A674BDG4), ENSSTUG00000030673.1 (A0A674BEB1), LOC115202201 (A0A674BP94), MYLIP (A0A674BQK6), LOC115175903 (A0A674BQS7), LOC115198200 (A0A674BRS9), CHFR (A0A674BRZ1), PRPF19 (A0A674BTP0), ENSSTUG00000033459.1 (A0A674BY75), LOC115162742 (A0A674BYZ0), CUL4A (A0A674BZF7), RAD18 (A0A674C0K4), ENSSTUG00000034195.1 (A0A674C2I7), RNF182 (A0A674C3Z7), LOC115195227 (A0A674C405), LOC115191047 (A0A674C4C1), UHRF1 (A0A674C561), RING1 (A0A674C9N9), RNF185 (A0A674CC37), LOC115167804 (A0A674CD45), LOC115167805 (A0A674CE70), HECW1 (A0A674CFM7), ENSSTUG00000036360.1 (A0A674CGH7), dtx2 (A0A674CH56), LOC115157067 (A0A674CJ02), sh3rf3 (A0A674CJS0), SPOP (A0A674CL68), UBE4B (A0A674CLH9), ASB4 (A0A674CPY7), NEDD4 (A0A674CS09), LOC115168132 (A0A674CT01), KEAP1 (A0A674CY66), RNF114 (A0A674CZ28), ENSSTUG00000039372.1 (A0A674D126), FBXO9 (A0A674D794), LOC115177357 (A0A674D7N7), SMURF1 (A0A674D7Z5), LOC115165833 (A0A674DAH8), RNF5 (A0A674DAT7), LOC115206367 (A0A674DE06), RNF8 (A0A674DGU3), CUL1 (A0A674DXF4), LOC115180272 (A0A674E5V3), RNF166 (A0A674EDH0), KCTD21 (A0A674EEQ5), DTX4 (A0A674EI45), mkrn4 (A0A674EIE1), LOC115168161 (A0A674EJW3), LOC115150936 (A0A674ELF4), LOC115179667 (A0A674ELS6), LOC115159408 (A0A674EW15), ASB10 (A0A674EYN7), LOC115157136 (A0A674F278), LOC115157152 (A0A674F3L7)
